Galactose metabolism in Puccinia graminis f. sp. tritici CRL 75-36-700-3

Class: Carbohydrate metabolism. Proteins placed by automatic annotation (unreviewed entries).

Member: galactokinase (EC 2.7.1.6). Genes: PGTG_07973 (E3KBS9)
  alpha-D-galactose + ATP = alpha-D-galactose 1-phosphate + ADP + H(+) [RHEA:13553]
Member: UDP-glucose--hexose-1-phosphate uridylyltransferase (EC 2.7.7.12). Genes: PGTG_11040 (E3KN75)
  alpha-D-galactose 1-phosphate + UDP-alpha-D-glucose = alpha-D-glucose 1-phosphate + UDP-alpha-D-galactose [RHEA:13989]
